N-acetylmuramate degradation in Bacteroides cellulosilyticus CL02T12C19

Class: Amino-sugar metabolism. Proteins placed by automatic annotation (unreviewed entries).

Member: N-acetylmuramic acid 6-phosphate etherase (EC 4.2.1.126). Genes: murQ (HMPREF1062_02294, I9QQY7)
  N-acetyl-D-muramate 6-phosphate + H2O = N-acetyl-D-glucosamine 6-phosphate + (R)-lactate [RHEA:26410]
